Organism: Antarctobacter aquimaris. Proteins placed by automatic annotation (unreviewed entries).

Sub-pathway: (R)-lactate from methylglyoxal
Step 2 of 2: hydroxyacylglutathione hydrolase (EC 3.1.2.6). Genes: gloB_3 (MAA8898_01405, A0A238K5M6)
  an S-(2-hydroxyacyl)glutathione + H2O = a 2-hydroxy carboxylate + glutathione + H(+) [RHEA:21864]

Pathway: methylglyoxal degradation (secondary metabolite metabolism) in Antarctobacter aquimaris.
